A KEGG organism pathway
Organism: Petrotoga mobilis (Prokaryotes > Bacteria > Thermotogota > Petrotoga)
Derived from the reference map by orthology, which does not show that the pathway is active here.

Reactions:
  L-Tyrosine => Iminoglycine. L-Tyrosine + S-Adenosyl-L-methionine + Reduced acceptor <=> Iminoglycine + 4-Cresol + 5'-Deoxyadenosine + L-Methionine + Acceptor (R10246, EC 4.1.99.19). Catalysed by 2-iminoacetate synthase: Pmob_1864.
  Thiamin monophosphate => Thiamine. Thiamin monophosphate + H2O <=> Thiamine + Orthophosphate (R02135, EC 3.1.3.1, 3.1.3.100). Catalysed by alkaline phosphatase: Pmob_1253, Pmob_0192; ribosome biogenesis GTPase / thiamine phosphate phosphatase: Pmob_1907.
  Thiamine => Thiamin diphosphate. ATP + Thiamine <=> AMP + Thiamin diphosphate (R00619, EC 2.7.6.2). Catalysed by thiamine pyrophosphokinase: Pmob_1363.
  Thiamin diphosphate => Thiamin monophosphate. Thiamin diphosphate + H2O <=> Thiamin monophosphate + Orthophosphate (R00615, EC 3.6.1.15, 3.6.1.-). Catalysed by nucleoside-triphosphatase: Pmob_1742; ribosome biogenesis GTPase / thiamine phosphate phosphatase: Pmob_1907.
  Thiamin diphosphate => Thiamin triphosphate. Thiamin diphosphate + ADP <=> Thiamin triphosphate + AMP (R11319, EC 2.7.4.3). Catalysed by adenylate kinase: Pmob_0769.
  D-Glyceraldehyde 3-phosphate + Pyruvate => 1-Deoxy-D-xylulose 5-phosphate. Pyruvate + D-Glyceraldehyde 3-phosphate <=> 1-Deoxy-D-xylulose 5-phosphate + CO2 (R05636, EC 2.2.1.7). Catalysed by 1-deoxy-D-xylulose-5-phosphate synthase: Pmob_1001.
  [Enzyme]-cysteine + L-Cysteine => [Enzyme]-S-sulfanylcysteine. [Enzyme]-cysteine + L-Cysteine <=> [Enzyme]-S-sulfanylcysteine + L-Alanine (R07460, EC 2.8.1.7). Catalysed by cysteine desulfurase: Pmob_0097.

This pathway is Thiamine metabolism - Petrotoga mobilis.
KEGG pathway pmo00730
Class: Metabolism > Metabolism of cofactors and vitamins
